Organism: Elaeis guineensis
Source: MapMan bin assignment (PLAZA 5.0)

Genes assigned to this bin (1):
- p5.00_sc00048_p0032

MapMan bin: Cell cycle organisation > cell cycle control > cyclin-dependent regulation > cyclin-dependent protein kinase complex > catalytic component CDKE
Identifier: 13.1.1.2.5
Parent bin: Cell cycle organisation > cell cycle control > cyclin-dependent regulation > cyclin-dependent protein kinase complex
